Organism: Gracilimonas mengyeensis. Proteins placed by automatic annotation (unreviewed entries).

Sub-pathway: L-methionine from S-methyl-5-thio-alpha-D-ribose 1-phosphate
Step 1 of 6: S-methyl-5-thioribose-1-phosphate isomerase (EC 5.3.1.23). Genes: mtnA (SAMN06265219_10499, A0A521C2U4)
  5-(methylsulfanyl)-alpha-D-ribose 1-phosphate = 5-(methylsulfanyl)-D-ribulose 1-phosphate [RHEA:19989]

Pathway: L-methionine biosynthesis via salvage pathway (amino-acid biosynthesis) in Gracilimonas mengyeensis.
